Valine, leucine, and isoleucine metabolism in Bacteroides paurosaccharolyticus JCM 15092
Subsystem of EMBL GEMs Bacteroides paurosaccharolyticus JCM 15092, a genome-scale metabolic model of Bacteroides paurosaccharolyticus JCM 15092. It holds 15 reactions and 8 genes.
The model file names no subsystems; reactions are grouped by the subsystem or pathway that their identifiers have in BiGG, VMH, KEGG or MetaCyc, so a group may be only a fragment of its pathway.

reaction | equation | compartment | EC | gene rule | PMID
Acetolactate synthase | H+ + 2 Pyruvate => (S)-2-Acetolactate + CO2 | cytosol | 2.2.1.6 | - | -
Ketol-acid reductoisomerase (2,3-dihydroxy-3-methylbutanoate) | (R)-2,3-Dihydroxy-3-methylbutanoate + Nicotinamide adenine dinucleotide phosphate <=> (S)-2-Acetolactate + H+ + Nicotinamide adenine dinucleotide phosphate - reduced | cytosol | 1.1.1.86 | - | -
Dihydroxy-acid dehydratase (2,3-dihydroxy-3-methylbutanoate) | (R)-2,3-Dihydroxy-3-methylbutanoate => 3-Methyl-2-oxobutanoate + H2O | cytosol | 4.2.1.9 | WP_024994244.1 | -
2-isopropylmalate synthase | 3-Methyl-2-oxobutanoate + Acetyl-CoA + H2O => 3-Carboxy-3-hydroxy-4-methylpentanoate + Coenzyme A + H+ | cytosol | 2.3.3.13 | WP_024994189.1 or WP_024994192.1 | -
2-isopropylmalate hydratase | 2-Isopropylmaleate + H2O <=> 3-Carboxy-3-hydroxy-4-methylpentanoate | cytosol | 4.2.1.33 | WP_024994191.1 or (WP_024994190.1 and WP_024994191.1) | -
Valine transaminase | 2-Oxoglutarate + L-Valine <=> 3-Methyl-2-oxobutanoate + L-Glutamate | cytosol | 2.6.1.6 | WP_024995143.1 | -
Isoleucine transaminase | 2-Oxoglutarate + L-Isoleucine <=> (S)-3-Methyl-2-oxopentanoate + L-Glutamate | cytosol | 2.6.1.42 | WP_024995143.1 | -
Leucine transaminase | 2-Oxoglutarate + L-Leucine <=> 4-Methyl-2-oxopentanoate + L-Glutamate | cytosol | 2.6.1.67 | WP_024995143.1 | -
3-isopropylmalate dehydrogenase | 3-Carboxy-2-hydroxy-4-methylpentanoate + Nicotinamide adenine dinucleotide => 3-Carboxy-4-methyl-2-oxopentanoate + H+ + Nicotinamide adenine dinucleotide - reduced | cytosol | 1.1.1.85 | WP_024994188.1 | -
2-Oxo-4-methyl-3-carboxypentanoate decarboxylation | 3-Carboxy-4-methyl-2-oxopentanoate + H+ => 4-Methyl-2-oxopentanoate + CO2 | cytosol | 1.1.1.85 | WP_024994188.1 (can also be spontaneous) | -
3-isopropylmalate dehydratase | 3-Carboxy-2-hydroxy-4-methylpentanoate <=> 2-Isopropylmaleate + H2O | cytosol | 4.2.1.33 | WP_024994191.1 or (WP_024994190.1 and WP_024994191.1) | -
L-threonine deaminase | L-Threonine => 2-Oxobutanoate + Ammonium | cytosol | 4.3.1.19 | WP_024993703.1 | -
2-aceto-2-hydroxybutanoate synthase | 2-Oxobutanoate + H+ + Pyruvate => (S)-2-Aceto-2-hydroxybutanoate + CO2 | cytosol | 2.2.1.6 | - | -
Ketol-acid reductoisomerase (2-Acetolactate) | (S)-2-Aceto-2-hydroxybutanoate + H+ + Nicotinamide adenine dinucleotide phosphate - reduced <=> (R)-2,3-Dihydroxy-3-methylpentanoate + Nicotinamide adenine dinucleotide phosphate | cytosol | 1.1.1.86 | - | -
Dihydroxy-acid dehydratase (2,3-dihydroxy-3-methylpentanoate) | (R)-2,3-Dihydroxy-3-methylpentanoate => (S)-3-Methyl-2-oxopentanoate + H2O | cytosol | 4.2.1.9 | WP_024994244.1 | -